One subsystem of 2741495.3 (emmamglass/ProbioticsAndWomensHealth), a genome-scale metabolic model of Sphingomonas hominis: 19 reactions and 22 genes.
The model file names no subsystems; reactions are grouped by the subsystem or pathway that their identifiers have in BiGG, VMH, KEGG or MetaCyc, so a group may be only a fragment of its pathway.
The model names genes by KEGG entries, such as sphq:BWQ93_15965. These are probably homologs, not this organism's own genes.

- Shikimate + NADP <=> 3-Dehydroshikimate + NADPH + H+ in the cytosol. Shikimate 5-Dehydrogenase (EC 1.1.1.25, 1.1.1.282), encoded by sphq:BWQ93_15965 or puv:PUV_21100 or sphf:DM480_09220 or ptp:RCA23_c30470.
- 5-Dehydroquinate <=> H2O + 3-Dehydroshikimate in the cytosol. 3-DEHYDROQUINATE-DEHYDRATASE-RXN (EC 4.2.1.10), encoded by puv:PUV_21100 or smy:BJP26_06020.
- Pretyrosine + H+ => H2O + CO2 + L-Phenylalanine in the cytosol. L-Arogenate hydro-lyase (decarboxylating) (EC 4.2.1.51, 4.2.1.91), encoded by snj:A7E77_04860.
- ATP + Shikimate <=> ADP + H+ + 3-phosphoshikimate in the cytosol. ATP:shikimate 3-phosphotransferase (EC 2.7.1.71), encoded by spau:DRN02_002325.
- 3-phosphoshikimate + Phosphoenolpyruvate => 5-O--1-Carboxyvinyl-3-phosphoshikimate + Phosphate in the cytosol. 3-Phosphoshikimate 1-Carboxyvinyltransferase (EC 2.5.1.19), encoded by stax:MC45_10500.
- 5-O--1-Carboxyvinyl-3-phosphoshikimate => Phosphate + Chorismate in the cytosol. Chorismate Synthase (EC 4.2.3.5), encoded by sphf:DM480_09275.
- Chorismate => Prephenate in the cytosol. Chorismate Mutase (EC 5.4.99.5), encoded by stax:MC45_09755.
- H+ + Prephenate => H2O + CO2 + Phenylpyruvate in the cytosol. Prephenate Dehydratase (EC 4.2.1.51, 4.2.1.91), encoded by snj:A7E77_04860.
- NAD + Prephenate => NADH + CO2 + p-hydroxyphenylpyruvate in the cytosol. Prephenate Dehydrogenase (EC 1.3.1.12), encoded by sbd:ATN00_02925.
- L-Glutamine + Chorismate => Pyruvate + L-Glutamate + H+ + Anthranilate in the cytosol. ANS (EC 4.1.3.27), encoded by splm:BXU08_02970 or sphi:TS85_09840.
- Anthranilate + PRPP => PPi + H+ + N-5-phosphoribosyl-anthranilate in the cytosol. ANPRT (EC 2.4.2.18), encoded by sphc:CVN68_06340.
- N-5-phosphoribosyl-anthranilate <=> 1-(2-carboxyphenylamino)-1-deoxyribulose 5-phosphate in the cytosol. Pra Isomerase (EC 5.3.1.24), encoded by sclo:SCLO_2002310 or sphf:DM480_15320.
- H+ + 1-(2-carboxyphenylamino)-1-deoxyribulose 5-phosphate => H2O + CO2 + Indoleglycerol phosphate in the cytosol. 1-(2-Carboxyphenylamino)-1-deoxy-D-ribulose-5-phosphate (EC 4.1.1.48), encoded by spau:DRN02_005660.
- Indoleglycerol phosphate <=> Glyceraldehyde3-phosphate + indol in the cytosol. (1S,2R)-1-C-(Indol-3-Yl)Glycerol 3-Phosphate D-Glyceraldehyde-3-Phosphate-Lyase (EC 4.1.2.8, 4.2.1.20), encoded by err:DVR09_11180 or snj:A7E77_14110 or sphi:TS85_06930.
- L-Serine + indol => L-Tryptophan + H2O in the cytosol. L-Serine hydro-lyase (adding indoleglycerol-phosphate) (EC 4.2.1.122, 4.2.1.20), encoded by err:DVR09_11180 or snj:A7E77_14110 or sphi:TS85_06930.
- NH3 + Chorismate => H2O + Pyruvate + H+ + Anthranilate in the cytosol. Chorismate Pyruvate-Lyase (Amino-Accepting; Anthranilate-Forming) (EC 4.1.3.27), encoded by splm:BXU08_02970 or sphi:TS85_09840.
- D-Erythrose4-phosphate + H2O + Phosphoenolpyruvate => Phosphate + DAHP in the cytosol. Dahpsyn-Rxn.N (EC 2.5.1.54, 4.1.2.15), encoded by snj:A7E77_13830.
- DAHP => Phosphate + 5-Dehydroquinate in the cytosol. 3-Dehydroquinate-Synthase-Rxn.D (EC 4.2.3.4), encoded by spau:DRN02_002320.
- NAD + Pretyrosine => NADH + CO2 + L-Tyrosine in the cytosol. Arogenate dehydrogenase (EC 1.3.1.43, 1.3.1.79), encoded by sbd:ATN00_02925.

Genes: err:DVR09_11180, snj:A7E77_14110, sphi:TS85_06930, sphq:BWQ93_15965, puv:PUV_21100, sphf:DM480_09220, ptp:RCA23_c30470, sclo:SCLO_2002310, sphf:DM480_15320, stax:MC45_10500, stax:MC45_09755, smy:BJP26_06020, spau:DRN02_005660, snj:A7E77_04860, sphc:CVN68_06340, spau:DRN02_002325, splm:BXU08_02970, sphi:TS85_09840, spau:DRN02_002320, snj:A7E77_13830, sbd:ATN00_02925, sphf:DM480_09275

Subsystem: Phenylalanine, tyrosine and tryptophan biosynthesis